One subsystem of EMBL GEMs Clostridium cellulosi, a genome-scale metabolic model of Clostridium cellulosi: 5 reactions and 6 genes.
The model file names no subsystems; reactions are grouped by the subsystem or pathway that their identifiers have in BiGG, VMH, KEGG or MetaCyc, so a group may be only a fragment of its pathway.

1. Alanine racemase, EC 5.1.1.1
   L-Alanine <-> D-Alanine  (cytosol)
   Genes: WP_045085781.1 or WP_084228716.1

2. L-alanine transaminase, EC 2.6.1.2
   2-Oxoglutarate + L-Alanine <-> L-Glutamate + Pyruvate  (cytosol)
   Genes: WP_045086002.1

3. Aspartate transaminase, EC 2.6.1.1
   2-Oxoglutarate + L-Aspartate <-> L-Glutamate + Oxaloacetate  (cytosol)
   Genes: WP_034840930.1

4. Aspartate semialdehyde dehydrogenase  irreversible, EC 1.2.1.11
   4-Phospho-L-aspartate + H+ + Nicotinamide adenine dinucleotide phosphate - reduced -> L-Aspartate 4-semialdehyde + Nicotinamide adenine dinucleotide phosphate + Phosphate  (cytosol)
   Genes: WP_045085491.1

5. Asparagine synthase (glutamine-hydrolysing), EC 6.3.5.4
   L-Aspartate + ATP + L-Glutamine + H2O -> AMP + L-Asparagine + L-Glutamate + H+ + Diphosphate  (cytosol)
   Genes: WP_034841503.1

Genes: WP_045085781.1, WP_084228716.1, WP_045086002.1, WP_045085491.1, WP_034841503.1, WP_034840930.1

Subsystem: Alanine and Aspartate Metabolism